One subsystem of EMBL GEMs Thermus arciformis CGMCC 1 6992, a genome-scale metabolic model of Thermus arciformis CGMCC 1 6992: 3 reactions and 1 gene.
The model file names no subsystems; reactions are grouped by the subsystem or pathway that their identifiers have in BiGG, VMH, KEGG or MetaCyc, so a group may be only a fragment of its pathway.

reaction | equation | compartment | EC | gene rule | PMID
Mannase | H2O + Mannotetraose => D-Mannose + Mannotriose (beta-1,4) | cytosol | - | WP_093007252.1 | -
Mannase | H2O + Mannotriose (beta-1,4) => D-Mannose + Mannobiose (beta-1,4) | cytosol | - | WP_093007252.1 | -
Mannase | H2O + Mannobiose (beta-1,4) => 2 D-Mannose | cytosol | - | WP_093007252.1 | -

Subsystem: Mannan Metabolism